# Adenine and Adenosine Salvage III (SMP0520923, PW548627)

Organism: Bacteroides fluxus YIT 12057
Category: Metabolite Pathway / Metabolic
Propagated by homology from SMP0002084

## Summary
Adenosine is first incorporated into the cytosol through either a nupG or a nupC transporter. Once in the cytosol, adenosine is degraded into adenine by reacting with a water and a adenosine nucleosidase, releasing a D-ribofuranose and a adenine. The adenine then reacts with a PRPP through a adenine phosphoribosyltransferase resulting in the release of a pyrophosphate and an AMP . The AMP in turn reacts with a water molecule through a AMP nucleosidase resulting in the release of a D-ribofuranose 5-phosphate and a adenine.

## Reactions among these elements
1. Adenosine monophosphate + Water => D-Ribose 5-phosphate + Adenine; catalyst: AMP nucleosidase
2. Adenosine monophosphate + Pyrophosphate <=> Adenine + Phosphoribosyl pyrophosphate; catalyst: Adenine phosphoribosyltransferase, adenine phosphoribosyltransferase
3. Adenosine + Water => β-D-ribofuranose + Adenine; catalyst: riboflavin synthase

## Proteins
Nucleoside permease nupG; riboflavin synthase; Adenine phosphoribosyltransferase; AMP nucleosidase

## Genes in the diagram
HMPREF9446_01684, HMPREF9446_00766, HMPREF9446_00659, apt, HMPREF9446_00036

## Compounds and other labels in the diagram
Adenine; Adenosine; Adenosine monophosphate; D-Ribose 5-phosphate; Hydrogen Ion; Magnesium; Phosphoribosyl pyrophosphate; Protein; Pyrophosphate; Water; β-D-ribofuranose